A KEGG organism pathway
Organism: Eulemur rufifrons (Bennett's brown lemur) (Eukaryotes > Animals > Mammals > Primates)
Genes are placed on KEGG's reference pathway by orthology. The organism may not use every step.
Only part of this genome's gene assignments is listed here.

Reaction sequence 1
(1) Palmitoyl-CoA => 3-Dehydrosphinganine. Palmitoyl-CoA + L-Serine <=> 3-Dehydrosphinganine + CoA + CO2 (R01281, EC 2.3.1.50). Catalysed by serine palmitoyltransferase: SPTLC2 (138380762), SPTLC1 (138387093), SPTLC3 (138400827).
(2) 3-Dehydrosphinganine => Sphinganine. Sphinganine + NADP+ <=> 3-Dehydrosphinganine + NADPH + H+ (R02978, EC 1.1.1.102). Catalysed by 3-dehydrosphinganine reductase: KDSR (138383245).
(3) Sphinganine => Dihydroceramide. Acyl-CoA + Sphinganine <=> CoA + Dihydroceramide (R06517, EC 2.3.1.291, 2.3.1.297, 2.3.1.298, 2.3.1.299). Catalysed by sphingoid base N-stearoyltransferase: CERS1 (138399661); sphingoid base N-palmitoyltransferase: CERS5 (138396460), CERS6 (138399768); very-long-chain ceramide synthase: CERS4 (138390429), CERS2 (138390841); very-long-chain ceramide synthase / ultra-long-chain ceramide synthase: CERS3 (138381503).
(4) Dihydroceramide => N-Acylsphingosine. Dihydroceramide + 2 Ferrocytochrome b5 + Oxygen + 2 H+ <=> N-Acylsphingosine + 2 Ferricytochrome b5 + 2 H2O (R06519, EC 1.14.19.17). Catalysed by sphingolipid 4-desaturase/C4-monooxygenase: DEGS2 (138380840), DEGS1 (138393435).
(5) N-Acylsphingosine => Sphingosine. N-Acylsphingosine + H2O <=> Fatty acid + Sphingosine (R01494, EC 3.5.1.23). Catalysed by alkaline ceramidase: ACER2 (138387297), ACER1 (138401457); acid ceramidase: ASAH1 (138393617); neutral ceramidase: ASAH2 (138375950).

Reaction sequence 2
(1) N-Acylsphingosine => Glucosylceramide. UDP-glucose + N-Acylsphingosine <=> UDP + Glucosylceramide (R01497, EC 2.4.1.80). Catalysed by ceramide glucosyltransferase: UGCG (138388453).
(2) Glucosylceramide => Lactosylceramide. Glucosylceramide + UDP-alpha-D-galactose <=> Lactosylceramide + UDP (R03354, EC 2.4.1.274). Catalysed by beta-1,4-galactosyltransferase 6: B4GALT6 (138383341); beta-1,4-galactosyltransferase 5: B4GALT5 (138400521).

Reaction sequence 3
(1) Sphingosine => Sphingosine 1-phosphate. Sphingosine + ATP <=> Sphingosine 1-phosphate + ADP (R01926, EC 2.7.1.91). Catalysed by sphingosine kinase: SPHK2 (138375046), SPHK1 (138392411).
(2) Sphingosine 1-phosphate => Ethanolamine phosphate. Sphingosine 1-phosphate <=> Ethanolamine phosphate + Hexadecenal (R06516, EC 4.1.2.27). Catalysed by sphinganine-1-phosphate aldolase: SGPL1 (138376537).

Reaction sequence 4
(1) N-Acylsphingosine => Galactosylceramide. UDP-alpha-D-galactose + N-Acylsphingosine <=> UDP + Galactosylceramide (R01500, EC 2.4.1.47). Catalysed by ceramide galactosyltransferase: UGT8 (138375506).
(2) Galactosylceramide => Sulfatide. 3'-Phosphoadenylyl sulfate + Galactosylceramide <=> Adenosine 3',5'-bisphosphate + Sulfatide (R04017, EC 2.8.2.11). Catalysed by galactosylceramide sulfotransferase: GAL3ST1 (138401488).
(3) New starting compound: 1-Alkyl-2-acylglycerol => Galactosyl-1-alkyl-2-acylglycerol. 1-Alkyl-2-acylglycerol + UDP-alpha-D-galactose <=> Galactosyl-1-alkyl-2-acylglycerol + UDP (R10804, EC 2.4.1.47). Catalysed by ceramide galactosyltransferase: UGT8.
(4) Galactosyl-1-alkyl-2-acylglycerol => Seminolipid. 3'-Phosphoadenylyl sulfate + Galactosyl-1-alkyl-2-acylglycerol <=> Adenosine 3',5'-bisphosphate + Seminolipid (R10805, EC 2.8.2.11). Catalysed by galactosylceramide sulfotransferase: GAL3ST1.

Further reactions
* Dihydroceramide => Sphinganine. Dihydroceramide + H2O <=> Fatty acid + Sphinganine (R06518, EC 3.5.1.23). Catalysed by dihydroceramidase: ACER3 (138383982); acid ceramidase: ASAH1; neutral ceramidase: ASAH2.
* Sphinganine => Sphinganine 1-phosphate. ATP + Sphinganine <=> ADP + Sphinganine 1-phosphate (R02976, EC 2.7.1.91). Catalysed by sphingosine kinase: SPHK2, SPHK1.
* Sphinganine 1-phosphate => Ethanolamine phosphate. Sphinganine 1-phosphate <=> Ethanolamine phosphate + Hexadecanal (R02464, EC 4.1.2.27). Catalysed by sphinganine-1-phosphate aldolase: SGPL1.
* Sphinganine 1-phosphate => Sphinganine. Sphinganine 1-phosphate + H2O <=> Sphinganine + Orthophosphate (R06520, EC 3.1.3.4). Catalysed by phospholipid phosphatase: PLPP3 (138390659), PLPP2 (138391563), PLPP1 (138398302); sphingosine-1-phosphate phosphatase 1: SGPP1 (138380676); sphingosine-1-phosphate phosphotase 2: SGPP2 (138382113).
* Phytoceramide => Phytosphingosine. Phytoceramide + H2O <=> Fatty acid + Phytosphingosine (R06528, EC 3.5.1.23). Catalysed by acid ceramidase: ASAH1; neutral ceramidase: ASAH2.
* N-Acylsphingosine => Ceramide 1-phosphate. ATP + N-Acylsphingosine <=> ADP + Ceramide 1-phosphate (R01495, EC 2.7.1.138). Catalysed by ceramide kinase: CERK (138397546).
* Ceramide 1-phosphate => N-Acylsphingosine. Ceramide 1-phosphate + H2O <=> N-Acylsphingosine + Orthophosphate (R06522, EC 3.1.3.4). Catalysed by phospholipid phosphatase: PLPP3, PLPP2, PLPP1; sphingosine-1-phosphate phosphatase 1: SGPP1; sphingosine-1-phosphate phosphotase 2: SGPP2.
* Galactosylceramide => N-Acylsphingosine. Galactosylceramide + H2O <=> D-Galactose + N-Acylsphingosine (R03617, EC 3.2.1.46). Catalysed by galactosylceramidase: GALC (138380781).
* Sphingomyelin => N-Acylsphingosine. Sphingomyelin + H2O <=> N-Acylsphingosine + Choline phosphate (R02541, EC 3.1.4.12). Catalysed by sphingomyelin phosphodiesterase: SMPD1 (138384170); sphingomyelin phosphodiesterase 2: SMPD2 (138395275); sphingomyelin phosphodiesterase 3: SMPD3 (138402100); sphingomyelin phosphodiesterase 4: SMPD4 (138401902); ectonucleotide pyrophosphatase/phosphodiesterase family member 7: ENPP7 (138392413).
* N-Acylsphingosine <=> Sphingomyelin. N-Acylsphingosine + Phosphatidylcholine <=> Sphingomyelin + 1,2-Diacyl-sn-glycerol (R08969, EC 2.7.8.27). Catalysed by sphingomyelin synthase / ceramide phosphoethanolamine synthase / phosphatidylethanolamine phospholipase C: SGMS2 (138375468), SGMS1 (138375971).
* N-Acylsphingosine => Ceramide phosphoethanolamine. Phosphatidylethanolamine + N-Acylsphingosine <=> Ceramide phosphoethanolamine + 1,2-Diacyl-sn-glycerol (R13541, EC 2.7.8.48). Catalysed by sphingomyelin synthase / ceramide phosphoethanolamine synthase / phosphatidylethanolamine phospholipase C: SGMS2, SGMS1; ceramide phosphoethanolamine synthase / phosphatidylethanolamine phospholipase C: SAMD8 (138376378).
* Digalactosylceramide => Galactosylceramide. Digalactosylceramide + H2O <=> Galactosylceramide + D-Galactose (R04019, EC 3.2.1.22). Catalysed by alpha-galactosidase: GLA (138378039).
* Sulfatide => Galactosylceramide. Sulfatide + H2O <=> Galactosylceramide + Sulfate (R04856, EC 3.1.6.8). Catalysed by arylsulfatase A: ARSA (138396520).
* Digalactosylceramide => Digalactosylceramide sulfate. 3'-Phosphoadenylyl sulfate + Digalactosylceramide <=> Adenosine 3',5'-bisphosphate + Digalactosylceramide sulfate (R05105, EC 2.8.2.11). Catalysed by galactosylceramide sulfotransferase: GAL3ST1.
* Sphingosine => N-Acylsphingosine. Acyl-CoA + Sphingosine <=> CoA + N-Acylsphingosine (R01496, EC 2.3.1.291, 2.3.1.297, 2.3.1.298, 2.3.1.299). Catalysed by sphingoid base N-stearoyltransferase: CERS1; sphingoid base N-palmitoyltransferase: CERS5, CERS6; very-long-chain ceramide synthase: CERS4, CERS2; very-long-chain ceramide synthase / ultra-long-chain ceramide synthase: CERS3.
* Sphingosine => Psychosine. UDP-alpha-D-galactose + Sphingosine <=> UDP + Psychosine (R01928, EC 2.4.1.47). Catalysed by ceramide galactosyltransferase: UGT8.
* Psychosine => Sphingosine. Psychosine + H2O <=> D-Galactose + Sphingosine (R13179, EC 3.2.1.46). Catalysed by galactosylceramidase: GALC.
* Glucosylceramide => N-Acylsphingosine. Glucosylceramide + H2O <=> D-Glucose + N-Acylsphingosine (R01498, EC 3.2.1.45). Catalysed by glucosylceramidase: GBA1 (138390798); non-lysosomal glucosylceramidase: GBA2 (138388411).
* Lactosylceramide => Glucosylceramide. Lactosylceramide + H2O <=> Glucosylceramide + D-Galactose (R03355, EC 3.2.1.23). Catalysed by beta-galactosidase: GLB1 (138386759).
* Lactosylceramide => Lactosylceramide sulfate. 3'-Phosphoadenylyl sulfate + Lactosylceramide <=> Adenosine 3',5'-bisphosphate + Lactosylceramide sulfate (R12960, EC 2.8.2.11). Catalysed by galactosylceramide sulfotransferase: GAL3ST1.
* Lactosylceramide sulfate => Lactosylceramide. Lactosylceramide sulfate + H2O <=> Lactosylceramide + Sulfate (R12961, EC 3.1.6.8). Catalysed by arylsulfatase A: ARSA.
* Lactosylceramide sulfate => Gangliotriaosylceramide-II3 sulfate. UDP-N-acetyl-D-galactosamine + Lactosylceramide sulfate <=> UDP + Gangliotriaosylceramide-II3 sulfate (R12962, EC 2.4.1.92). Catalysed by (N-Acetylneuraminyl)-galactosylglucosylceramide N-acetylgalactosaminyltransferase: B4GALNT1 (138396584).
* Sphingosine 1-phosphate => Sphingosine. Sphingosine 1-phosphate + H2O <=> Sphingosine + Orthophosphate (R06521, EC 3.1.3.4). Catalysed by phospholipid phosphatase: PLPP3, PLPP2, PLPP1; sphingosine-1-phosphate phosphatase 1: SGPP1; sphingosine-1-phosphate phosphotase 2: SGPP2.
* GM4 => Galactosylceramide. Galactosylceramide + N-Acetylneuraminate <=> GM4 + H2O (R04018, EC 3.2.1.18). Catalysed by sialidase-1: NEU1 (138395121); sialidase-2/3/4: NEU4 (138373712), NEU2 (138381597), NEU3 (138385169).
* alpha-D-Galactosyl-(1->4)-beta-D-galactosyl-(1->4)-beta-D-glucosyl-(1<->1)-ceramide => Lactosylceramide. alpha-D-Galactosyl-(1->4)-beta-D-galactosyl-(1->4)-beta-D-glucosyl-(1<->1)-ceramide + H2O <=> D-Galactose + Lactosylceramide (R03618, EC 3.2.1.22). Catalysed by alpha-galactosidase: GLA.
* D-Galactosyl-N-acetyl-D-galactosaminyl-(N-acetylneuraminyl)-D-galactosyl-D-glucosylceramide => N-Acetyl-D-galactosaminyl-(N-acetylneuraminyl)-D-galactosyl-D-glucosylceramide. D-Galactosyl-N-acetyl-D-galactosaminyl-(N-acetylneuraminyl)-D-galactosyl-D-glucosylceramide + H2O <=> N-Acetyl-D-galactosaminyl-(N-acetylneuraminyl)-D-galactosyl-D-glucosylceramide + D-Galactose (R04633, EC 3.2.1.23). Catalysed by beta-galactosidase: GLB1.
* GM3 => Lactosylceramide. Lactosylceramide + N-Acetylneuraminate <=> GM3 + H2O (R03491, EC 3.2.1.18). Catalysed by sialidase-1: NEU1; sialidase-2/3/4: NEU4, NEU2, NEU3.
* GA1 => GA2. GA1 + H2O <=> GA2 + D-Galactose (R05112, EC 3.2.1.23). Catalysed by beta-galactosidase: GLB1.
* D-Glucosylsphingosine => Sphingosine. D-Glucosylsphingosine + H2O <=> D-Glucose + Sphingosine (R13178, EC 3.2.1.45). Catalysed by glucosylceramidase: GBA1; non-lysosomal glucosylceramidase: GBA2.

Other genes on the map
* PSAP (138376582): saposin [K12382]
* PSAPL1 (138400891): saposin [K12382]
* GM2A (138393201): ganglioside GM2 activator [K12383]

This pathway is Sphingolipid metabolism - Eulemur rufifrons (Bennett's brown lemur).
KEGG pathway eruf00600
Class: Metabolism > Lipid metabolism

Modules complete in this genome
* Lactosylceramide biosynthesis (M00066)
* Sphingosine biosynthesis (M00099)
* Sphingosine degradation (M00100)
* Sulfoglycolipids biosynthesis, ceramide/1-alkyl-2-acylglycerol => sulfatide/seminolipid (M00067)
* Ceramide biosynthesis (M00094)
